S-adenosyl-L-methionine biosynthesis in Treponema primitia ZAS-2

Class: Amino-acid biosynthesis. Proteins placed by automatic annotation (unreviewed entries).

Sub-pathway: S-adenosyl-L-methionine from L-methionine
Step 1 of 1: methionine adenosyltransferase (EC 2.5.1.6). Genes: metK (TREPR_1033, F5YHP3)
  L-methionine + ATP + H2O = S-adenosyl-L-methionine + phosphate + diphosphate [RHEA:21080]
